L-threonine biosynthesis in Paenibacillus larvae subsp. larvae DSM 25430

Class: Amino-acid biosynthesis. Proteins placed by automatic annotation (unreviewed entries).

Sub-pathway: L-threonine from L-aspartate
Step 1 of 5: aspartate kinase (EC 2.7.2.4). Genes: dapG (ERIC2_c21090, V9W4E8), lysC (ERIC2_c33030, V9WAX9)
  L-aspartate + ATP = 4-phospho-L-aspartate + ADP [RHEA:23776]
Step 2 of 5: aspartate-semialdehyde dehydrogenase (EC 1.2.1.11). Genes: asd (ERIC2_c21100, V9W9V5)
  L-aspartate 4-semialdehyde + phosphate + NADP(+) = 4-phospho-L-aspartate + NADPH + H(+) [RHEA:24284]
Step 3 of 5: homoserine dehydrogenase (EC 1.1.1.3). Genes: hom (ERIC2_c28110, V9W9M0)
  L-homoserine + NADP(+) = L-aspartate 4-semialdehyde + NADPH + H(+) [RHEA:15761]
Step 4 of 5: homoserine kinase (EC 2.7.1.39). Genes: thrB (ERIC2_c28090, V9WBU3)
  L-homoserine + ATP = O-phospho-L-homoserine + ADP + H(+) [RHEA:13985]
Step 5 of 5: threonine synthase (EC 4.2.3.1). Genes: thrC (ERIC2_c28100, V9W8V5)
  O-phospho-L-homoserine + H2O = L-threonine + phosphate [RHEA:10840]
